Prephenate biosynthesis in Thiorhodovibrio frisius

Class: Metabolic intermediate biosynthesis. Proteins placed by automatic annotation (unreviewed entries).

Sub-pathway: prephenate from chorismate
Step 1 of 1: chorismate mutase (EC 5.4.99.5); prephenate dehydratase (EC 4.2.1.51). Genes: Thi970DRAFT_04863 (H8Z8E1)
  chorismate = prephenate [RHEA:13897]
  prephenate + H(+) = 3-phenylpyruvate + CO2 + H2O [RHEA:21648]
